Organism: Brachyspira intermedia PWS/A. Proteins placed by automatic annotation (unreviewed entries).

Sub-pathway: L-valine from pyruvate
Step 1 of 4: acetolactate synthase (EC 2.2.1.6). Genes: Bint_2079 (G0EL39), Bint_2080 (G0EL40)
  2 pyruvate + H(+) = (2S)-2-acetolactate + CO2 [RHEA:25249]
Step 2 of 4: ketol-acid reductoisomerase (NADP(+)) (EC 1.1.1.86); ketol-acid reductoisomerase [NAD(P)(+)] (EC 1.1.1.383). Genes: ilvC (Bint_2078, G0EL38)
  (2R)-2,3-dihydroxy-3-methylbutanoate + NADP(+) = (2S)-2-acetolactate + NADPH + H(+) [RHEA:22068]
  (2R,3R)-2,3-dihydroxy-3-methylpentanoate + NADP(+) = (S)-2-ethyl-2-hydroxy-3-oxobutanoate + NADPH + H(+) [RHEA:13493]
Step 3 of 4: dihydroxy-acid dehydratase (EC 4.2.1.9). Genes: livD (Bint_1862, G0EK12)
  (2R)-2,3-dihydroxy-3-methylbutanoate = 3-methyl-2-oxobutanoate + H2O [RHEA:24809]
  (2R,3R)-2,3-dihydroxy-3-methylpentanoate = (S)-3-methyl-2-oxopentanoate + H2O [RHEA:27694]

Pathway: L-valine biosynthesis (amino-acid biosynthesis) in Brachyspira intermedia PWS/A.
